# Valine, leucine and isoleucine degradation - Brachyspira murdochii
KEGG pathway brm00280
Organism: Brachyspira murdochii (Prokaryotes > Bacteria > Spirochaetota > Brachyspira)
Projected from a reference pathway through KEGG orthologs, so not all of it need apply to this organism.
Class: Metabolism > Amino acid metabolism

## Reactions
  (S)-2-Methylbutanoyl-CoA => 2-Methylbut-2-enoyl-CoA. (S)-2-Methylbutanoyl-CoA + Acceptor <=> 2-Methylbut-2-enoyl-CoA + Reduced acceptor (R03172, EC 1.3.8.1). Catalysed by butyryl-CoA dehydrogenase: Bmur_1546.
  Acetyl-CoA <=> Acetoacetyl-CoA. 2 Acetyl-CoA <=> CoA + Acetoacetyl-CoA (R00238, EC 2.3.1.9). Catalysed by acetyl-CoA C-acetyltransferase: Bmur_1875, Bmur_0225.
  2-Methylpropanoyl-CoA => 2-Methylprop-2-enoyl-CoA. 2-Methylpropanoyl-CoA + Acceptor <=> 2-Methylprop-2-enoyl-CoA + Reduced acceptor (R02661, EC 1.3.8.1). Catalysed by butyryl-CoA dehydrogenase: Bmur_1546.
  (S)-Methylmalonate semialdehyde => Methylmalonate. (S)-Methylmalonate semialdehyde + NAD+ + H2O <=> Methylmalonate + NADH + H+ (R03869, EC 1.2.1.3). Catalysed by aldehyde dehydrogenase (NAD+): Bmur_2688.
